Hexose metabolism in Chitinophaga japonensis

Class: Carbohydrate metabolism. Proteins placed by automatic annotation (unreviewed entries).

Member: aldose 1-epimerase (EC 5.1.3.3). Genes: LX66_3116 (A0A562T6P1), LX66_0827 (A0A562TDU7)
  alpha-D-glucose = beta-D-glucose [RHEA:10264]
